Organism: Paroceanicella profunda D4M1, genome GCF_005887635.2 (Alphaproteobacteria); 3 of 3 orthologous groups of one pathway present.

- LipA, Lipoate synthase (COG0320; EC 2.8.1.8): FDP22_RS14580 (WP_138578169.1, 324 aa)
- LipB, Lipoate-protein ligase B (COG0321; EC 2.3.1.181): FDP22_RS12890 (WP_138574213.1, 242 aa)
- LplA, Lipoate-protein ligase A (COG0095; EC 6.3.1.20): FDP22_RS18570 (WP_138573808.1, 349 aa)

Pathway or system: Lipoate biosynthesis.
